Organism: Chlamydia felis Fe/C-56. Proteins placed by automatic annotation (unreviewed entries).

Sub-pathway: FAD from FMN
Step 1 of 1: FAD synthase (EC 2.7.7.2); riboflavin kinase (EC 2.7.1.26). Genes: ribF (CF0545, Q254H1)
  FMN + ATP + H(+) = FAD + diphosphate [RHEA:17237]
  riboflavin + ATP = FMN + ADP + H(+) [RHEA:14357]

Pathway: FAD biosynthesis (cofactor biosynthesis) in Chlamydia felis Fe/C-56.
